Organism: Citrus clementina
Source: MapMan bin assignment (PLAZA 5.0)

Genes assigned to this bin (3):
- Ciclev10033755m.g
- LOC18040034 (40S ribosomal protein S9-2)
- LOC18044960 (40S ribosomal protein S9-2)

MapMan bin: Protein biosynthesis > ribosome biogenesis > small ribosomal subunit (SSU) > SSU proteome > component RPS9
Identifier: 17.1.3.1.10
Parent bin: Protein biosynthesis > ribosome biogenesis > small ribosomal subunit (SSU) > SSU proteome
